EMBL GEMs Nitrosospira briensis C 128: Membrane Lipid Metabolism
Organism: Nitrosospira briensis C 128
49 reactions and 17 genes.
The model file names no subsystems; reactions are grouped by the subsystem or pathway that their identifiers have in BiGG, VMH, KEGG or MetaCyc, so a group may be only a fragment of its pathway.

reaction | equation | compartment | EC | gene rule | PMID
ACOAD1f: Acyl-CoA dehydrogenase (butanoyl-CoA) | Butanoyl-CoA + FAD ⇌ Crotonoyl-CoA + FADH2 | cytosol | 1.3.99.3 | WP_025041459.1 | -
ACOAD2f: Acyl-CoA dehydrogenase (hexanoyl-CoA) | FAD + Hexanoyl-CoA (n-C6:0CoA) ⇌ FADH2 + Trans-Hex-2-enoyl-CoA | cytosol | 1.3.99.3 | WP_025041459.1 | -
ACOAD3f: Acyl-CoA dehydrogenase (octanoyl-CoA) | FAD + Octanoyl-CoA (n-C8:0CoA) ⇌ FADH2 + Trans-Oct-2-enoyl-CoA | cytosol | 1.3.99.3 | WP_025041459.1 | -
ECOAH3: 3-hydroxyacyl-CoA dehydratase (3-hydroxyoctanoyl-CoA) | (S)-3-Hydroxyoctanoyl-CoA ⇌ H2O + Trans-Oct-2-enoyl-CoA | cytosol | 4.2.1.74 | - | -
ACOAD5f: Acyl-CoA dehydrogenase (dodecanoyl-CoA) | Dodecanoyl-CoA (n-C12:0CoA) + FAD → Trans-Dodec-2-enoyl-CoA + FADH2 | cytosol | 1.3.99.3 | WP_025041459.1 | -
ECOAH5: 3-hydroxyacyl-CoA dehydratase (3-hydroxydodecanoyl-CoA) | (S)-3-Hydroxydodecanoyl-CoA ⇌ Trans-Dodec-2-enoyl-CoA + H2O | cytosol | 4.2.1.74 | - | -
ACOAD6f: Acyl-CoA dehydrogenase (tetradecanoyl-CoA) | FAD + Tetradecanoyl-CoA (n-C14:0CoA) ⇌ FADH2 + Trans-Tetradec-2-enoyl-CoA | cytosol | 1.3.99.3 | WP_025041459.1 | -
CTECOAI6: 3-cis-2-trans-enoyl-CoA isomerase | Tetradecenoyl-CoA (n-C14:1CoA) ⇌ Trans-Tetradec-2-enoyl-CoA | cytosol | 5.3.3.8 | WP_025039729.1 | -
ACOAD8f: Acyl-CoA dehydrogenase (octadecanoyl-CoA) | FAD + Stearoyl-CoA (n-C18:0CoA) ⇌ FADH2 + Trans-Octadec-2-enoyl-CoA | cytosol | - | WP_025041459.1 | -
CTECOAI8: 3-cis-2-trans-enoyl-CoA isomerase | Octadecenoyl-CoA (n-C18:1CoA) ⇌ Trans-Octadec-2-enoyl-CoA | cytosol | 5.3.3.8 | WP_025039729.1 | -
ECOAH8: 3-hydroxyacyl-CoA dehydratase (3-hydroxyoctadecanoyl-CoA) | (S)-3-Hydroxyoctadecanoyl-CoA ⇌ H2O + Trans-Octadec-2-enoyl-CoA | cytosol | 4.2.1.134 | - | -
CTECOAI7: 3-cis-2-trans-enoyl-CoA isomerase | Hexadecenoyl-CoA (n-C16:1CoA) ⇌ Trans-Hexadec-2-enoyl-CoA | cytosol | 5.3.3.8 | WP_025039729.1 | -
ACOAD7f: Acyl-CoA dehydrogenase (hexadecanoyl-CoA) | FAD + Palmitoyl-CoA (n-C16:0CoA) ⇌ FADH2 + Trans-Hexadec-2-enoyl-CoA | cytosol | 1.3.99.3 | WP_025041459.1 | -
HACD8i: 3-hydroxyacyl-CoA dehydrogenase (3-oxooctadecanoyl-CoA) | (S)-3-Hydroxyoctadecanoyl-CoA + NAD+ → 3-Oxooctadecanoyl-CoA + H+ + NADH | cytosol | 1.1.1.35 | WP_025039729.1 | -
ACACT8r: Acetyl-CoA acyltransferase (hexadecanoyl-CoA), (r) | 3-Oxooctadecanoyl-CoA + CoA ⇌ Acetyl-CoA + Palmitoyl-CoA (n-C16:0CoA) | cytosol | - | - | -
ACACT1r: Acetyl-CoA C-acetyltransferase | 2 Acetyl-CoA ⇌ Acetoacetyl-CoA + CoA | cytosol | 2.3.1.9 | WP_025041463.1 | -
HACD1: 3-hydroxyacyl-CoA dehydrogenase (acetoacetyl-CoA) | Acetoacetyl-CoA + H+ + NADH ⇌ (S)-3-Hydroxybutanoyl-CoA + NAD+ | cytosol | 1.1.1.35 | - | -
HACD1i: 3-hydroxyacyl-CoA dehydrogenase (acetoacetyl-CoA) | (S)-3-Hydroxybutanoyl-CoA + NAD+ → Acetoacetyl-CoA + H+ + NADH | cytosol | 1.1.1.35 | WP_025039729.1 | -
ACACT2r: Acetyl-CoA C-acyltransferase (butanoyl-CoA) (r) | Acetyl-CoA + Butanoyl-CoA ⇌ 3-Oxohexanoyl-CoA + CoA | cytosol | 2.3.1.9 | WP_025041463.1 | -
HACD2: 3-hydroxyacyl-CoA dehydrogenase (3-oxohexanoyl-CoA) | 3-Oxohexanoyl-CoA + H+ + NADH ⇌ (S)-3-Hydroxyhexanoyl-CoA + NAD+ | cytosol | 1.1.1.35 | WP_025041462.1 | -
HACD2i: 3-hydroxyacyl-CoA dehydrogenase (3-oxohexanoyl-CoA) | (S)-3-Hydroxyhexanoyl-CoA + NAD+ → 3-Oxohexanoyl-CoA + H+ + NADH | cytosol | 1.1.1.35 | WP_025039729.1 | -
ACACT3r: Acetyl-CoA C-acyltransferase (hexanoyl-CoA) (r) | Acetyl-CoA + Hexanoyl-CoA (n-C6:0CoA) ⇌ 3-Oxooctanoyl-CoA + CoA | cytosol | 2.3.1.9 | WP_025041463.1 | -
HACD3: 3-hydroxyacyl-CoA dehydrogenase (3-oxooctanoyl-CoA) | 3-Oxooctanoyl-CoA + H+ + NADH ⇌ (S)-3-Hydroxyoctanoyl-CoA + NAD+ | cytosol | 1.1.1.35 | WP_025041462.1 | -
HACD3i: 3-hydroxyacyl-CoA dehydrogenase (3-oxooctanoyl-CoA) | (S)-3-Hydroxyoctanoyl-CoA + NAD+ → 3-Oxooctanoyl-CoA + H+ + NADH | cytosol | 1.1.1.35 | WP_025039729.1 | -
ACACT4r: Acetyl-CoA C-acyltransferase (octanoyl-CoA) (r) | Acetyl-CoA + Octanoyl-CoA (n-C8:0CoA) ⇌ 3-Oxodecanoyl-CoA + CoA | cytosol | 2.3.1.9 | WP_025041463.1 | -
HACD4: 3-hydroxyacyl-CoA dehydrogenase (3-oxodecanoyl-CoA) | 3-Oxodecanoyl-CoA + H+ + NADH ⇌ (S)-3-Hydroxydecanoyl-CoA + NAD+ | cytosol | 1.1.1.35 | WP_025041462.1 | -
HACD4i: 3-hydroxyacyl-CoA dehydrogenase (3-oxodecanoyl-CoA) | (S)-3-Hydroxydecanoyl-CoA + NAD+ → 3-Oxodecanoyl-CoA + H+ + NADH | cytosol | 1.1.1.35 | WP_025039729.1 | -
ACACT6r: Acetyl-CoA C-acyltransferase (dodecanoyl-CoA) (r) | Acetyl-CoA + Dodecanoyl-CoA (n-C12:0CoA) ⇌ 3-Oxotetradecanoyl-CoA + CoA | cytosol | 2.3.1.9 | WP_025041463.1 | -
HACD6: 3-hydroxyacyl-CoA dehydrogenase (3-oxotetradecanoyl-CoA) | 3-Oxotetradecanoyl-CoA + H+ + NADH ⇌ (S)-3-Hydroxytetradecanoyl-CoA + NAD+ | cytosol | 1.1.1.35 | WP_025041462.1 | -
HACD6i: 3-hydroxyacyl-CoA dehydrogenase (3-oxotetradecanoyl-CoA) | (S)-3-Hydroxytetradecanoyl-CoA + NAD+ → 3-Oxotetradecanoyl-CoA + H+ + NADH | cytosol | 1.1.1.35 | WP_025039729.1 | -
ACACT7r: Acetyl-CoA C-acyltransferase (tetradecanoyl-CoA) (r) | Acetyl-CoA + Tetradecanoyl-CoA (n-C14:0CoA) ⇌ 3-Oxohexadecanoyl-CoA + CoA | cytosol | 2.3.1.9 | WP_025041463.1 | -
HACD7: 3-hydroxyacyl-CoA dehydrogenase (3-oxohexadecanoyl-CoA) | 3-Oxohexadecanoyl-CoA + H+ + NADH ⇌ (S)-3-Hydroxyhexadecanoyl-CoA + NAD+ | cytosol | 1.1.1.35 | WP_025041462.1 | -
HACD7i: 3-hydroxyacyl-CoA dehydrogenase (3-oxohexadecanoyl-CoA) | (S)-3-Hydroxyhexadecanoyl-CoA + NAD+ → 3-Oxohexadecanoyl-CoA + H+ + NADH | cytosol | 1.1.1.35 | WP_025039729.1 | -
ACCOAC: Acetyl-CoA carboxylase | Acetyl-CoA + ATP + Bicarbonate → ADP + H+ + Malonyl-CoA + Phosphate | cytosol | 6.4.1.2 | WP_025041527.1 and WP_025041591.1 and WP_025041863.1 and WP_025041864.1 | -
MCOATA: Malonyl-CoA-ACP transacylase | Acyl carrier protein + Malonyl-CoA ⇌ CoA + Malonyl-[acyl-carrier protein] | cytosol | 2.3.1.86 | WP_025040566.1 or (WP_011380423.1 and WP_025040566.1) | -
C120SN: Fatty acid biosynthesis (n-C12:0) | Acetoacetyl-ACP + 14 H+ + 4 Malonyl-[acyl-carrier protein] + 10 NADPH → 4 Acyl carrier protein + 4 CO2 + Dodecanoyl-ACP (n-C12:0ACP) + 5 H2O + 10 NADP+ | cytosol | - | WP_025040316.1 and WP_025040564.1 and WP_025040565.1 and WP_025041657.1 | -
ACOATA: Acetyl-CoA ACP transacylase | Acyl carrier protein + Acetyl-CoA ⇌ Acetyl-ACP + CoA | cytosol | 2.3.1.86 | WP_025040564.1 or WP_025040567.1 or (WP_011380423.1 and WP_025040567.1) | -
KAS14: Beta-ketoacyl-ACP synthase | Acetyl-ACP + H+ + Malonyl-[acyl-carrier protein] → Acyl carrier protein + Acetoacetyl-ACP + CO2 | cytosol | 2.3.1.86 | WP_025040564.1 or WP_025040567.1 or WP_025041232.1 | -
C140SN: Fatty acid biosynthesis (n-C14:0) | Acetoacetyl-ACP + 17 H+ + 5 Malonyl-[acyl-carrier protein] + 12 NADPH → 5 Acyl carrier protein + 5 CO2 + 6 H2O + Myristoyl-ACP (n-C14:0ACP) + 12 NADP+ | cytosol | - | WP_025040316.1 and WP_025040564.1 and WP_025040565.1 and WP_025041657.1 | -
C160SN: Fatty acid biosynthesis (n-C16:0) | Acetoacetyl-ACP + 20 H+ + 6 Malonyl-[acyl-carrier protein] + 14 NADPH → 6 Acyl carrier protein + 6 CO2 + 7 H2O + 14 NADP+ + Palmitoyl-ACP (n-C16:0ACP) | cytosol | - | WP_025040316.1 and WP_025040564.1 and WP_025040565.1 and WP_025041657.1 | -
KAS16: 3-hydroxy-myristoyl-ACP synthesis | Dodecanoyl-ACP (n-C12:0ACP) + 2 H+ + Malonyl-[acyl-carrier protein] + NADPH → (R)-3-Hydroxytetradecanoyl-[acyl-carrier protein] + Acyl carrier protein + CO2 + NADP+ | cytosol | - | WP_025040564.1 and WP_025040565.1 | -
KAS15: Beta-ketoacyl-ACP synthase (2) | Acetyl-CoA + H+ + Malonyl-[acyl-carrier protein] → Acetoacetyl-ACP + CO2 + CoA | cytosol | 2.3.1.180 | WP_025040564.1 or WP_025040567.1 | -
MACPD: Malonyl-ACP decarboxylase | H+ + Malonyl-[acyl-carrier protein] → Acetyl-ACP + CO2 | cytosol | 4.1.1.87 | WP_025040564.1 or WP_025040567.1 | -
ACACT5r: Acetyl-CoA C-acyltransferase (decanoyl-CoA) (r) | 3-Oxododecanoyl-CoA + CoA → Acetyl-CoA + Decanoyl-CoA (n-C10:0CoA) | cytosol | 2.3.1.9 | WP_025041463.1 | -
ACOAD4f: Acyl-CoA dehydrogenase (decanoyl-CoA) | Decanoyl-CoA (n-C10:0CoA) + FAD ⇌ Trans-Dec-2-enoyl-CoA + FADH2 | cytosol | 1.3.99.3 | WP_025041459.1 | -
CDAPPA_EC: CDP-Diacylglycerol pyrophostatase (Ecoli) | H2O + 0.02 CDPdiacylglycerol (E coli) → CMP + 2 H+ + 0.02 Phosphatidate (E.coli) | cytosol | - | - | -
DASYN_EC: CDP-Diacylglycerol synthetase (Ecoli) | CTP + H+ + 0.02 Phosphatidate (E.coli) ⇌ Diphosphate + 0.02 CDPdiacylglycerol (E coli) | cytosol | - | WP_025040321.1 | -
HACD5: 3-hydroxyacyl-CoA dehydrogenase (3-oxododecanoyl-CoA) | 3-Oxododecanoyl-CoA + H+ + NADH ⇌ (S)-3-Hydroxydodecanoyl-CoA + NAD+ | cytosol | 1.1.1.35 | WP_025041462.1 | -
HACD5i: 3-hydroxyacyl-CoA dehydrogenase (3-oxododecanoyl-CoA) | (S)-3-Hydroxydodecanoyl-CoA + NAD+ → 3-Oxododecanoyl-CoA + H+ + NADH | cytosol | 1.1.1.35 | WP_025039729.1 | -

Genes: WP_025041463.1, WP_025041527.1, WP_025041591.1, WP_025041863.1, WP_025041864.1, WP_025041459.1, WP_025040564.1, WP_025040567.1, WP_011380423.1, WP_025040316.1, WP_025040565.1, WP_025041657.1, WP_025039729.1, WP_025040321.1, WP_025041462.1, WP_025041232.1, WP_025040566.1